Cell-cell junction organization

Organism: Rattus norvegicus
Source: Reactome R-RNO-421270; GO: cell-cell junction organization (GO:0045216)

Inferred computationally, by protein orthology, from the curated human pathway; names of forms and residue numbers follow that pathway's proteins.

References, PMID: 18365233, 16537104, 19081036, 17854762, 17964922, 1616050, 16487793

Part of: Cell junction organization
Child pathways:
- SDK interactions
- Tight junction interactions
- Adherens junctions interactions

Participating genes (sub-pathways included) (183): 6881, 7999, 9093, A0A0G2K0I6, A0A0G2K736, A0A8I5ZNE7, A0A8I5ZU75, A0A8I5ZUZ5, A0A8I5ZYY0, A0A8I6A7P3, A0A8I6A9T1, A0A8I6AFW8, A0A8I6AGQ8, A0A8I6AM23, A0A8I6G5V3, Adam19, Adrm1, Afdn, Amot, Ang2, Angptl4, Arhgap32, Arhgef4, B1H235, B5DFB2, Birc2, Cadm1, Cadm2, Cadm3, Canx, Cbll1, Cdc42, Cdh1, Cdh10, Cdh11, Cdh12, Cdh13, Cdh15, Cdh17, Cdh18, Cdh2, Cdh24, Cdh3, Cdh6, Cdh7, Cdh8, Cdh9, Csnk2a1, Csnk2a2, Csnk2b, Ctbp1, Ctbp2, Ctnna1, Ctnnb1, Ctnnd1, Ctsb, Ctsl, Ctss, D3ZJ08, D3ZXP3, Dad1, Ddost, Dnm2, Dnttip1, Eed, Eps15, Ezh2, F11r, Farp2, Furin, Fyn, Ganab, H2ab2, H2ac1, H2ac10, H2ac18, H2ac4, H2aj, H2az2, H2bc1, H2bc4, H2bcl1, H3c10, H3f3b, H4c2, Hace1, Hdac1, Hdac2, Hist1h2ai, Hist1h2bq, Hist3h2ba, Il6, Il6r, Il6st, Jak2, Jup, Kmt5a, M0RBQ5, Mogs, Mphosph8, Mtbp, Nectin1, Nectin2, Nectin4, Nfkb1, Ost4, Ostc, Pard3, Pard6a, Pard6b, Pard6g, Pcsk6, Pcsk7, Pip5k1c, Pomt1, Pomt2, Prkci, Prkcsh, Psma1, Psma2, Psma3, Psma4, Psma5, Psma6, Psma7, Psmb1, Psmb2, Psmb3, Psmb4, Psmb5, Psmb6, Psmb6l1, Psmb7, Psmc1, Psmc2, Psmc3, Psmc4, Psmc5, Psmd1, Psmd11, Psmd12, Psmd13, Psmd2, Psmd6, Psmd7, Psmd8, Q4V8E2, Q5U334, Rac1, Rack1, Rbbp7, Rela, Rnf19b, Rpn1, Rpn2, Rps27a, Sdk1, Sdk2, Sec11a, Sec11c, Sirt1, Smarca4, Sp1, Spcs1, Spcs2, Spcs3, Src, Stat3, Suz12, Tiam1, Tle1, Tmem258b, Twist1, Tyk2, Uba52, Ubb, Ubc, Vav2, Vcl, Xiap, Zeb1, Zeb2, Zmym2